DTTP biosynthesis in Sphingomonas lutea

Class: Pyrimidine metabolism. Proteins placed by automatic annotation (unreviewed entries).

Member: thymidylate synthase (EC 2.1.1.45). Genes: thyA (H9L13_04450, A0A7G9SJW7)
  dUMP + (6R)-5,10-methylene-5,6,7,8-tetrahydrofolate = 7,8-dihydrofolate + dTMP [RHEA:12104]
